# Glutathione metabolism - Yersinia canariae
KEGG pathway yca00480
Organism: Yersinia canariae (Prokaryotes > Bacteria > Enterobacteria > Yersinia)
Derived from the reference map by orthology, which does not show that the pathway is active here.
Only part of this genome's gene assignments is listed here.
Class: Metabolism > Metabolism of other amino acids

[Glutathione biosynthesis, glutamate => glutathione (module M00118, complete in this genome)]
1) L-Glutamate => gamma-L-Glutamyl-L-cysteine. ATP + L-Glutamate + L-Cysteine <=> ADP + Orthophosphate + gamma-L-Glutamyl-L-cysteine (R00894, EC 6.3.2.2). Catalysed by glutamate---cysteine ligase: gshA (F0T03_04950).
2) gamma-L-Glutamyl-L-cysteine => Glutathione. ATP + gamma-L-Glutamyl-L-cysteine + Glycine <=> ADP + Orthophosphate + Glutathione (R00497, EC 6.3.2.3). Catalysed by glutathione synthase: gshB (F0T03_17715).

[Further reactions]
- 5-Oxoproline => L-Glutamate. ATP + 5-Oxoproline + 2 H2O <=> ADP + Orthophosphate + L-Glutamate (R00251, EC 3.5.2.9). Catalysed by 5-oxoprolinase (ATP-hydrolysing) subunit A: pxpA (F0T03_15390); 5-oxoprolinase (ATP-hydrolysing) subunit B: pxpB (F0T03_15400).
- NADPH + Glutathione disulfide => NADP+ + Glutathione. 2 Glutathione + NADP+ <=> Glutathione disulfide + NADPH + H+ (R00115, EC 1.8.1.7). Catalysed by glutathione reductase (NADPH): gorA (F0T03_21110).
- Glutathione => Glutathione disulfide. Hydrogen peroxide + 2 Glutathione <=> Glutathione disulfide + 2 H2O (R00274, EC 1.11.1.9). Catalysed by glutathione peroxidase: F0T03_10060.
- Glutathione => Cys-Gly + L-Glutamate. Glutathione + H2O <=> Cys-Gly + L-Glutamate (R00494, EC 3.4.19.13). Catalysed by gamma-glutamyltranspeptidase / glutathione hydrolase: ggt (F0T03_16460).
- Cys-Gly => Glycine + L-Cysteine. Cys-Gly + H2O <=> L-Cysteine + Glycine (R00899, EC 3.4.11.1, 3.4.11.2, 3.4.11.23, 3.4.13.-). Catalysed by leucyl aminopeptidase: pepA (F0T03_03035); aminopeptidase N: pepN (F0T03_08645); dipeptidase D: pepD (F0T03_16630); PepB aminopeptidase: pepB (F0T03_05780).
- Glutathione + L-Amino acid => (5-L-Glutamyl)-L-amino acid + Cys-Gly. Glutathione + L-Amino acid <=> Cys-Gly + (5-L-Glutamyl)-L-amino acid (R01262, EC 2.3.2.2). Catalysed by gamma-glutamyltranspeptidase / glutathione hydrolase: ggt.
- RX + Glutathione => R-S-Glutathione. RX + Glutathione <=> Halide + R-S-Glutathione (R03522, EC 2.5.1.18). Catalysed by glutathione S-transferase: gstA (F0T03_10385).
- R-S-Glutathione => R-S-Cysteinylglycine + L-Glutamate. R-S-Glutathione + H2O <=> R-S-Cysteinylglycine + L-Glutamate (R03916, EC 2.3.2.2). Catalysed by gamma-glutamyltranspeptidase / glutathione hydrolase: ggt.
- R-S-Cysteinylglycine => S-Substituted L-cysteine + Glycine. R-S-Cysteinylglycine + H2O <=> S-Substituted L-cysteine + Glycine (R04951, EC 3.4.11.1, 3.4.11.2, 3.4.11.23, 3.4.13.-). Catalysed by leucyl aminopeptidase: pepA; aminopeptidase N: pepN; dipeptidase D: pepD; PepB aminopeptidase: pepB.
- Glutathione => Glutathione disulfide. 2 Glutathione + ROOH <=> Glutathione disulfide + H2O + ROH (R12578, EC 1.11.1.27). Catalysed by glutathione-dependent peroxiredoxin: F0T03_00650.
- NADP+ => NADPH. Isocitrate + NADP+ <=> 2-Oxoglutarate + CO2 + NADPH + H+ (R00267, EC 1.1.1.42). Catalysed by isocitrate dehydrogenase: F0T03_09200.
- NADP+ => NADPH. 6-Phospho-D-gluconate + NADP+ <=> D-Ribulose 5-phosphate + CO2 + NADPH + H+ (R01528, EC 1.1.1.44). Catalysed by 6-phosphogluconate dehydrogenase: gndA (F0T03_14205).
- NADP+ => NADPH. beta-D-Glucose 6-phosphate + NADP+ <=> D-Glucono-1,5-lactone 6-phosphate + NADPH + H+ (R02736, EC 1.1.1.363, 1.1.1.49). Catalysed by glucose-6-phosphate 1-dehydrogenase: zwf (F0T03_11720).
- L-Ornithine => Putrescine. L-Ornithine <=> Putrescine + CO2 (R00670, EC 4.1.1.17). Catalysed by ornithine decarboxylase: speF (F0T03_02850), speF (F0T03_17815).
- Putrescine => Spermidine. S-Adenosylmethioninamine + Putrescine <=> 5'-Methylthioadenosine + Spermidine (R01920, EC 2.5.1.16). Catalysed by spermidine synthase: speE (F0T03_04135).
- Cadaverine => Aminopropylcadaverine. S-Adenosylmethioninamine + Cadaverine <=> 5'-Methylthioadenosine + Aminopropylcadaverine (R08359, EC 2.5.1.16). Catalysed by spermidine synthase: speE.

[Modules complete in this genome]
- Glutathione biosynthesis, glutamate => glutathione (M00118)
